A KEGG organism pathway
Organism: Actinomyces israelii (Prokaryotes > Bacteria > Actinomycetota > Actinomyces)
The steps and any description are KEGG's general ones. This genome's genes are matched to them by orthology.

[Reactions]
* L-Tyrosine <=> 3-(4-Hydroxyphenyl)pyruvate. L-Tyrosine + 2-Oxoglutarate <=> 3-(4-Hydroxyphenyl)pyruvate + L-Glutamate (R00734, EC 2.6.1.1, 2.6.1.9). Catalysed by aspartate aminotransferase: NCTC12972_01503; histidinol-phosphate aminotransferase: pat (NCTC12972_01867), hisC (NCTC12972_00633).

Name of this pathway: Tyrosine metabolism - Actinomyces israelii
KEGG pathway air00350
Class: Metabolism > Amino acid metabolism
